Glycogen biosynthesis in Rubrivivax rivuli

Class: Glycan biosynthesis. Proteins placed by automatic annotation (unreviewed entries).

Member: glucose-1-phosphate adenylyltransferase (EC 2.7.7.27). Genes: glgC (EOE66_09365, A0A437RH38)
  alpha-D-glucose 1-phosphate + ATP + H(+) = ADP-alpha-D-glucose + diphosphate [RHEA:12120]
Member: starch synthase (EC 2.4.1.21). Genes: glgA (EOE66_09370, A0A437RH33)
  [(1->4)-alpha-D-glucosyl](n) + ADP-alpha-D-glucose = [(1->4)-alpha-D-glucosyl](n+1) + ADP + H(+) [RHEA:18189]
Other members. Genes: glgB (EOE66_09355, A0A437RH27)
